Pentose and glucuronate interconversions - Dickeya zeae
KEGG pathway dzc00040
Organism: Dickeya zeae (Prokaryotes > Bacteria > Enterobacteria > Dickeya)
Derived from the reference map by orthology, which does not show that the pathway is active here.
Class: Metabolism > Carbohydrate metabolism

[Glucuronate degradation, glucuronate => pyruvate + glyceraldehyde-3P (module M00061, partly present)]
1. D-Glucuronate <=> D-Fructuronate (R01482, EC 5.3.1.12). Catalysed by glucuronate isomerase: W909_14110, W909_02855.
2. D-Fructuronate <=> D-Mannonate. D-Mannonate + NAD+ <=> D-Fructuronate + NADH + H+ (R02454, EC 1.1.1.57). Catalysed by fructuronate reductase: W909_14120, W909_03635.
3. D-Mannonate <=> 2-Dehydro-3-deoxy-D-gluconate. D-Mannonate <=> 2-Dehydro-3-deoxy-D-gluconate + H2O (R05606, EC 4.2.1.8). Catalysed by mannonate dehydratase: W909_19805; mannonate dehydratase: W909_14105, W909_00890.
4. 2-Dehydro-3-deoxy-D-gluconate <=> 2-Dehydro-3-deoxy-6-phospho-D-gluconate. Reaction R01541. No gene is listed for this step.
5. 2-Dehydro-3-deoxy-6-phospho-D-gluconate <=> Pyruvate + D-Glyceraldehyde 3-phosphate. 2-Dehydro-3-deoxy-6-phospho-D-gluconate <=> D-Glyceraldehyde 3-phosphate + Pyruvate (R05605, EC 4.1.2.14). Catalysed by 2-dehydro-3-deoxyphosphogluconate aldolase / (4S)-4-hydroxy-2-oxoglutarate aldolase: W909_09175.

[Galacturonate degradation, bacteria, galacturonate => pyruvate + glyceraldehyde-3P (module M00631, partly present)]
1. D-Galacturonate <=> D-Tagaturonate (R01983, EC 5.3.1.12). Catalysed by glucuronate isomerase: W909_14110, W909_02855.
2. D-Tagaturonate => D-Altronate. D-Altronate + NAD+ <=> D-Tagaturonate + NADH + H+ (R02555, EC 1.1.1.58). Catalysed by tagaturonate reductase: W909_02860.
3. D-Altronate => 2-Dehydro-3-deoxy-D-gluconate. D-Altronate <=> 2-Dehydro-3-deoxy-D-gluconate + H2O (R01540, EC 4.2.1.7). Catalysed by altronate hydrolase: W909_02865.
4. 2-Dehydro-3-deoxy-D-gluconate <=> 2-Dehydro-3-deoxy-6-phospho-D-gluconate. Reaction R01541. No gene is listed for this step.
5. 2-Dehydro-3-deoxy-6-phospho-D-gluconate <=> Pyruvate + D-Glyceraldehyde 3-phosphate. Reaction R05605 (W909_09175), as in step 5 of module M00061.

[Further reactions]
  UDP-glucose <=> UDP-glucuronate. UDP-glucose + H2O + 2 NAD+ <=> UDP-glucuronate + 2 NADH + 2 H+ (R00286, EC 1.1.1.22). Catalysed by UDPglucose 6-dehydrogenase: W909_06370.
  beta-D-Glucuronoside => D-Glucuronate. H2O + beta-D-Glucuronoside <=> D-Glucuronate + Alcohol (R01478, EC 3.2.1.31). Catalysed by beta-glucuronidase: W909_15460.
  D-Xylulose <=> D-Xylulose 5-phosphate. ATP + D-Xylulose <=> ADP + D-Xylulose 5-phosphate (R01639, EC 2.7.1.17). Catalysed by xylulokinase: W909_00270.
  Pectin => Pectate. Pectin + n H2O <=> n Methanol + Pectate (R02362, EC 3.1.1.11). Catalysed by pectinesterase: W909_14885.
  D-Glucose 1-phosphate => UDP-glucose. UTP + D-Glucose 1-phosphate <=> Diphosphate + UDP-glucose (R00289, EC 2.7.7.9). Catalysed by UTP--glucose-1-phosphate uridylyltransferase: W909_09375, W909_06375.
  3-Dehydro-L-gulonate 6-phosphate => L-Xylulose 5-phosphate. 3-Dehydro-L-gulonate 6-phosphate + H+ <=> L-Xylulose 5-phosphate + CO2 (R07125, EC 4.1.1.85). Catalysed by 3-dehydro-L-gulonate-6-phosphate decarboxylase: ulaD (W909_18360).
  L-Xylulose <=> L-Xylulose 1-phosphate. ATP + L-Xylulose <=> ADP + L-Xylulose 1-phosphate (R01902, EC 2.7.1.5). Catalysed by rhamnulokinase: rhaB (W909_02440).
  L-Xylulose 1-phosphate <=> Glycerone phosphate + Glycolaldehyde (R01785, EC 4.1.2.19). Catalysed by rhamnulose-1-phosphate aldolase: W909_02430.
  D-Xylose <=> D-Xylulose (R01432, EC 5.3.1.5). Catalysed by xylose isomerase: W909_00275.
  Pectate => 4-(4-Deoxy-alpha-D-gluc-4-enuronosyl)-D-galacturonate. Pectate <=> 4-(4-Deoxy-alpha-D-gluc-4-enuronosyl)-D-galacturonate + Pectate (R02361, EC 4.2.2.2, 4.2.2.9). Catalysed by pectate lyase: W909_14860, W909_14870, W909_14875, W909_18430, W909_18435; pectate disaccharide-lyase: W909_10230; pectate disaccharide-lyase: W909_20195.
  4-(4-Deoxy-alpha-D-gluc-4-enuronosyl)-D-galacturonate => 5-Dehydro-4-deoxy-D-glucuronate. 4-(4-Deoxy-alpha-D-gluc-4-enuronosyl)-D-galacturonate <=> 2 5-Dehydro-4-deoxy-D-glucuronate (R04382, EC 4.2.2.6). Catalysed by oligogalacturonide lyase: W909_10340.
  5-Dehydro-4-deoxy-D-glucuronate <=> (4S)-4,6-Dihydroxy-2,5-dioxohexanoate (R04383, EC 5.3.1.17). Catalysed by 4-deoxy-L-threo-5-hexosulose-uronate ketol-isomerase: W909_10220.
  Digalacturonate => 4-Deoxy-L-threo-hex-4-enopyranuronate. Digalacturonate <=> 4-Deoxy-L-threo-hex-4-enopyranuronate + D-Galacturonate (R13198, EC 4.2.2.6). Catalysed by oligogalacturonide lyase: W909_10340.
  4-Deoxy-L-threo-hex-4-enopyranuronate <=> 5-Dehydro-4-deoxy-D-glucuronate (R13196, EC 4.2.99.25). Catalysed by unsaturated pyranuronate lyase: W909_10215, W909_07085.
  2-Dehydro-3-deoxy-D-gluconate <=> (4S)-4,6-Dihydroxy-2,5-dioxohexanoate. 2-Dehydro-3-deoxy-D-gluconate + NAD+ <=> (4S)-4,6-Dihydroxy-2,5-dioxohexanoate + NADH + H+ (R01542, EC 1.1.1.127). Catalysed by 2-dehydro-3-deoxy-D-gluconate 5-dehydrogenase: W909_10225.
  D-Ribulose 5-phosphate <=> D-Xylulose 5-phosphate (R01529, EC 5.1.3.1). Catalysed by ribulose-phosphate 3-epimerase: W909_18470.
  D-Ribulose <=> D-Ribulose 5-phosphate. ATP + D-Ribulose <=> ADP + D-Ribulose 5-phosphate (R01526, EC 2.7.1.16, 2.7.1.47). Catalysed by L-ribulokinase: W909_09620; D-ribulokinase: W909_19785.
  L-Arabinose <=> L-Ribulose (R01761, EC 5.3.1.4). Catalysed by L-arabinose isomerase: W909_09615.
  L-Ribulose <=> L-Ribulose 5-phosphate. ATP + L-Ribulose <=> ADP + L-Ribulose 5-phosphate (R02439, EC 2.7.1.16). Catalysed by L-ribulokinase: W909_09620.
  L-Ribulose 5-phosphate <=> L-Xylulose 5-phosphate (R03244, EC 5.1.3.22). Catalysed by L-ribulose-5-phosphate 3-epimerase: W909_18385.
  L-Ribulose 5-phosphate <=> D-Xylulose 5-phosphate (R05850, EC 5.1.3.4). Catalysed by L-ribulose-5-phosphate 4-epimerase: W909_18365, araD (W909_11545).

[Compounds on the reference map, across all species]
Pyruvate; 2-Oxoglutarate; UDP-glucose; D-Glucose 1-phosphate; Glycerone phosphate; Glycerol; UDP-glucuronate; D-Xylose; D-Glucuronate; D-Ribulose 5-phosphate; 2-Dehydro-3-deoxy-D-gluconate; D-Arabinose; D-Xylulose 5-phosphate; L-Arabinose; Glycolaldehyde; D-Ribulose; D-Xylulose; L-Xylulose; D-Galacturonate; Xylitol; 2,5-Dioxopentanoate; Pectate; Ribitol; D-Lyxose; D-Xylonate; L-Ribulose; D-Mannonate; L-Arabitol; D-Tagaturonate; 3-Dehydro-L-gulonate; Pectin; CDP-ribitol; L-Gulonate; D-Altronate; D-Fructuronate; D-Ribitol 5-phosphate; L-Ribulose 5-phosphate; L-Lyxose; D-Arabitol; D-Xylonolactone; Digalacturonate; L-Glyceraldehyde; D-Xylono-1,4-lactone; beta-D-Glucuronoside; L-Xylulose 5-phosphate; 2-Dehydro-3-deoxy-D-xylonate; 5-Dehydro-4-deoxy-D-glucuronate; (4S)-4,6-Dihydroxy-2,5-dioxohexanoate; (4R,5S)-4,5,6-Trihydroxy-2,3-dioxohexanoate; D-Glucuronate 1-phosphate; L-Xylonate; L-Lyxonate; 4-(4-Deoxy-alpha-D-gluc-4-enuronosyl)-D-galacturonate; L-Xylulose 1-phosphate; 3-Dehydro-L-gulonate 6-phosphate; L-Galactonate; 2-Dehydro-3-deoxy-L-galactonate; D-Ribulose 1-phosphate; 4-Deoxy-L-threo-hex-4-enopyranuronate

[Related pathways]
  Glycolysis / Gluconeogenesis; Citrate cycle (TCA cycle); Pentose phosphate pathway; Galactose metabolism; Ascorbate and aldarate metabolism; Starch and sucrose metabolism; Amino sugar and nucleotide sugar metabolism; Glycerolipid metabolism; Inositol phosphate metabolism; Riboflavin metabolism
